Biotin metabolism - Streptomyces globisporus
KEGG pathway sgb00780
Organism: Streptomyces globisporus (Prokaryotes > Bacteria > Actinomycetota > Streptomyces)
Derived from the reference map by orthology, which does not show that the pathway is active here.
Class: Metabolism > Metabolism of cofactors and vitamins

Biotin (vitamin H or vitamin B7) is the essential cofactor of biotin-dependent carboxylases, such as pyruvate carboxylase and acetyl-CoA carboxylase. Mammals cannot synthesize biotin, while in bacteria, fungi, and plants it is synthesized from pimelate thioester through different pathways. In E. coli and many organisms, pimelate thioester is derived from malonyl-ACP. The pathway starts with the methylation to malonyl-ACP methyl ester, followed by the fatty acid chain elongation cycle to form pimeloyl-ACP methyl ester, which is then demethylated to form pimeloyl-ACP. Pimeloyl-ACP is converted to biotin through the final four steps in the biotin bicyclic ring assembly, which are conserved among biotin-producing organisms. In B. subtilis, biotin is derived from pimeloyl-ACP formed by oxidative cleavage of long-chain acyl-ACPs. Some bacteria synthesize biotin from pimeloyl-CoA derived from pimelate. Biotin is covalently attached to biotin-dependent carboxylase by biotin protein ligase, also known as holocarboxylase synthase in mammals, to form an active holocarboxylase. After degradation of the biotinylated carboxylase into biocytin, it is further degraded by biotinidase to release free biotin, which is recycled in holocarboxylase synthesis. Biotin is catabolized by beta-oxidation of the valeric acid side chain or oxidation of sulfur in the heterocyclic ring.

## Biotin biosynthesis, pimeloyl-ACP/CoA => biotin (module M00123, complete in this genome)
1) Pimeloyl-[acyl-carrier protein] => 8-Amino-7-oxononanoate. Pimeloyl-[acyl-carrier protein] + L-Alanine <=> 8-Amino-7-oxononanoate + Acyl-carrier protein + CO2 (R10124, EC 2.3.1.47). Catalysed by 8-amino-7-oxononanoate synthase: WQO_04190, WQO_28970.
2) New starting compound: Pimeloyl-CoA => 8-Amino-7-oxononanoate. Pimeloyl-CoA + L-Alanine <=> 8-Amino-7-oxononanoate + CoA + CO2 (R03210, EC 2.3.1.47). Catalysed by 8-amino-7-oxononanoate synthase: WQO_04190, WQO_28970.
3) 8-Amino-7-oxononanoate => 7,8-Diaminononanoate. S-Adenosyl-L-methionine + 8-Amino-7-oxononanoate <=> S-Adenosyl-4-methylthio-2-oxobutanoate + 7,8-Diaminononanoate (R03231, EC 2.6.1.62). Catalysed by adenosylmethionine---8-amino-7-oxononanoate aminotransferase: WQO_04200.
4) 7,8-Diaminononanoate => Dethiobiotin. ATP + 7,8-Diaminononanoate + CO2 <=> ADP + Orthophosphate + Dethiobiotin (R03182, EC 6.3.3.3). Catalysed by dethiobiotin synthetase: WQO_04205.
5) Dethiobiotin => Biotin. Dethiobiotin + Sulfur donor + 2 S-Adenosyl-L-methionine + 2 e- + 2 H+ <=> Biotin + 2 L-Methionine + 2 5'-Deoxyadenosine (R01078, EC 2.8.1.6). Catalysed by biotin synthase: WQO_04195.

## Pimeloyl-ACP biosynthesis, BioC-BioH pathway, malonyl-ACP => pimeloyl-ACP (module M00572, partly present)
1) Malonyl-[acyl-carrier protein] => Malonyl-[acp] methyl ester. Reaction R09543. No gene is listed for this step.
2) Malonyl-[acp] methyl ester => 3-Ketoglutaryl-[acp] methyl ester. Malonyl-[acp] methyl ester + Malonyl-[acyl-carrier protein] <=> 3-Ketoglutaryl-[acp] methyl ester + CO2 + Acyl-carrier protein (R10115, EC 2.3.1.179). Catalysed by 3-oxoacyl-[acyl-carrier-protein] synthase II: WQO_01900, WQO_09940, WQO_28975, WQO_29975, WQO_29985, WQO_30000.
3) 3-Ketoglutaryl-[acp] methyl ester => 3-Hydroxyglutaryl-[acp] methyl ester. 3-Ketoglutaryl-[acp] methyl ester + NADPH + H+ <=> 3-Hydroxyglutaryl-[acp] methyl ester + NADP+ (R10116, EC 1.1.1.100). Catalysed by 3-oxoacyl-[acyl-carrier protein] reductase: WQO_04505, WQO_06915, WQO_07005, fabG (WQO_14445), WQO_19975, WQO_26720, WQO_28820, WQO_28960, WQO_30055, WQO_31905, WQO_31995, WQO_33160.
4) 3-Hydroxyglutaryl-[acp] methyl ester => Enoylglutaryl-[acp] methyl ester. 3-Hydroxyglutaryl-[acp] methyl ester <=> Enoylglutaryl-[acp] methyl ester + H2O (R10117, EC 4.2.1.59). Catalysed by 3-hydroxyacyl-[acyl-carrier-protein] dehydratase: WQO_30045, WQO_30050.
5) Enoylglutaryl-[acp] methyl ester => Glutaryl-[acp] methyl ester. Reaction R10118. No gene is listed for this step.
6) Glutaryl-[acp] methyl ester => 3-Ketopimeloyl-[acp] methyl ester. Glutaryl-[acp] methyl ester + Malonyl-[acyl-carrier protein] <=> 3-Ketopimeloyl-[acp] methyl ester + CO2 + Acyl-carrier protein (R10119, EC 2.3.1.179). Catalysed by 3-oxoacyl-[acyl-carrier-protein] synthase II: WQO_01900, WQO_09940, WQO_28975, WQO_29975, WQO_29985, WQO_30000.
7) 3-Ketopimeloyl-[acp] methyl ester => 3-Hydroxypimeloyl-[acp] methyl ester. 3-Ketopimeloyl-[acp] methyl ester + NADPH + H+ <=> 3-Hydroxypimeloyl-[acp] methyl ester + NADP+ (R10120, EC 1.1.1.100). Catalysed by 3-oxoacyl-[acyl-carrier protein] reductase: WQO_04505, WQO_06915, WQO_07005, fabG, WQO_19975, WQO_26720, WQO_28820, WQO_28960, WQO_30055, WQO_31905, WQO_31995, WQO_33160.
8) 3-Hydroxypimeloyl-[acp] methyl ester => Enoylpimeloyl-[acp] methyl ester. 3-Hydroxypimeloyl-[acp] methyl ester <=> Enoylpimeloyl-[acp] methyl ester + H2O (R10121, EC 4.2.1.59). Catalysed by 3-hydroxyacyl-[acyl-carrier-protein] dehydratase: WQO_30045, WQO_30050.
9) Enoylpimeloyl-[acp] methyl ester => Pimeloyl-[acyl-carrier protein] methyl ester. Reaction R10122. No gene is listed for this step.
10) Pimeloyl-[acyl-carrier protein] methyl ester => Pimeloyl-[acyl-carrier protein]. Reaction R09725. No gene is listed for this step.

## Further reactions
  8-Amino-7-(carboxyamino)nonanoate => Dethiobiotin. 8-Amino-7-(carboxyamino)nonanoate + ATP <=> Dethiobiotin + ADP + Orthophosphate (R12934, EC 6.3.3.3). Catalysed by dethiobiotin synthetase: WQO_04205.
  Biotin => Biotinyl-5'-AMP. ATP + Biotin <=> Diphosphate + Biotinyl-5'-AMP (R01074, EC 6.3.4.15). Catalysed by BirA family transcriptional regulator, biotin operon repressor / biotin---[acetyl-CoA-carboxylase] ligase: WQO_22485.
  Biotinyl-5'-AMP => Holo-[carboxylase]. Biotinyl-5'-AMP + Apo-[carboxylase] <=> AMP + Holo-[carboxylase] (R05145, EC 6.3.4.15). Catalysed by BirA family transcriptional regulator, biotin operon repressor / biotin---[acetyl-CoA-carboxylase] ligase: WQO_22485.

## Modules complete in this genome
  Biotin biosynthesis, pimeloyl-ACP/CoA => biotin (M00123)
